Organism: Selaginella moellendorffii
Source: MapMan bin assignment (PLAZA 5.0)

ATPase component SYD/BRM/MINU (3):
SMO141G0237 SMO351G0468 SMO367G0295

Component SWI3 (2):
SMO144G0098, SMO118G0479

Component SWP73 (1):
SMO352G0013

Component ARP7 (1):
SMO358G0451

Component BSH (1):
SMO358G0571

MapMan bin: Chromatin organisation > nucleosome remodeling > SWI/SNF chromatin remodeling complexes > core modules
Identifier: 12.4.1.1
Parent bin: Chromatin organisation > nucleosome remodeling > SWI/SNF chromatin remodeling complexes
Child terms with annotated genes: Chromatin organisation > nucleosome remodeling > SWI/SNF chromatin remodeling complexes > core modules > ATPase component SYD/BRM/MINU (3); Chromatin organisation > nucleosome remodeling > SWI/SNF chromatin remodeling complexes > core modules > component SWI3 (2); Chromatin organisation > nucleosome remodeling > SWI/SNF chromatin remodeling complexes > core modules > component SWP73 (1); Chromatin organisation > nucleosome remodeling > SWI/SNF chromatin remodeling complexes > core modules > component ARP7 (1); Chromatin organisation > nucleosome remodeling > SWI/SNF chromatin remodeling complexes > core modules > component BSH (1)
